Pathway: Propanoate metabolism - Saccharolobus sp. A20
KEGG pathway sula00640
Organism: Saccharolobus sp. A20 (Prokaryotes > Archaea > Thermoproteota > Saccharolobus)
Derived from the reference map by orthology, which does not show that the pathway is active here.
Class: Metabolism > Carbohydrate metabolism

Propanoyl-CoA metabolism, propanoyl-CoA => succinyl-CoA (module M00741, complete in this genome):
1) Propanoyl-CoA => (S)-Methylmalonyl-CoA. ATP + Propanoyl-CoA + HCO3- <=> ADP + Orthophosphate + (S)-Methylmalonyl-CoA (R01859, EC 6.4.1.3). Catalysed by acetyl-CoA/propionyl-CoA carboxylase: BFU36_11000; acetyl-CoA/propionyl-CoA carboxylase: BFU36_10990; biotin carboxyl carrier protein: BFU36_10995.
2) (S)-Methylmalonyl-CoA <=> (R)-Methylmalonyl-CoA. (R)-Methylmalonyl-CoA <=> (S)-Methylmalonyl-CoA (R02765, EC 5.1.99.1). Catalysed by methylmalonyl-CoA/ethylmalonyl-CoA epimerase: BFU36_10795.
3) (R)-Methylmalonyl-CoA <=> Succinyl-CoA (R00833, EC 5.4.99.2). Catalysed by methylmalonyl-CoA mutase, N-terminal domain: BFU36_10790; methylmalonyl-CoA mutase, C-terminal domain: BFU36_10140.

Further reactions:
- Propenoyl-CoA <=> 3-Hydroxypropionyl-CoA. 3-Hydroxypropionyl-CoA <=> Propenoyl-CoA + H2O (R03045, EC 4.2.1.17). Catalysed by enoyl-CoA hydratase: BFU36_09220.
- 3-Oxopropanoate => Acetyl-CoA. 3-Oxopropanoate + CoA + NAD+ <=> Acetyl-CoA + CO2 + NADH + H+ (R00705, EC 1.2.1.18, 1.2.1.27). Catalysed by malonate-semialdehyde dehydrogenase (acetylating) / methylmalonate-semialdehyde dehydrogenase: BFU36_13240.
- 3-Oxopropanoate => Acetyl-CoA. 3-Oxopropanoate + CoA + NADP+ <=> Acetyl-CoA + CO2 + NADPH + H+ (R00706, EC 1.2.1.18). Catalysed by malonate-semialdehyde dehydrogenase (acetylating) / methylmalonate-semialdehyde dehydrogenase: BFU36_13240.
- 2-Methylcitrate => (Z)-But-2-ene-1,2,3-tricarboxylate. 2-Methylcitrate <=> (Z)-But-2-ene-1,2,3-tricarboxylate + H2O (R04424, EC 4.2.1.79). Catalysed by 2-methylcitrate dehydratase: BFU36_09435.
- (Z)-But-2-ene-1,2,3-tricarboxylate <=> (2S,3R)-3-Hydroxybutane-1,2,3-tricarboxylate. (2S,3R)-3-Hydroxybutane-1,2,3-tricarboxylate <=> (Z)-But-2-ene-1,2,3-tricarboxylate + H2O (R04425, EC 4.2.1.99). Catalysed by aconitate hydratase A / 2-methylisocitrate dehydratase: BFU36_01060.
- (2S,3R)-3-Hydroxybutane-1,2,3-tricarboxylate <=> Succinate. (2S,3R)-3-Hydroxybutane-1,2,3-tricarboxylate <=> Pyruvate + Succinate (R00409, EC 4.1.3.30). Catalysed by isocitrate/methylisocitrate lyase: BFU36_12750; methylisocitrate lyase: BFU36_09430.
- Propanoyl-CoA <=> Propionyladenylate. Propionyladenylate + CoA <=> AMP + Propanoyl-CoA (R00926, EC 6.2.1.1). Catalysed by acetyl-CoA synthetase: BFU36_07640, BFU36_08080, BFU36_08185, BFU36_08245, BFU36_08290, BFU36_09730, BFU36_12250, BFU36_12605, BFU36_12625.
- Propionyladenylate <=> Propanoate. ATP + Propanoate <=> Diphosphate + Propionyladenylate (R01354, EC 6.2.1.1). Catalysed by acetyl-CoA synthetase: BFU36_07640, BFU36_08080, BFU36_08185, BFU36_08245, BFU36_08290, BFU36_09730, BFU36_12250, BFU36_12605, BFU36_12625.
- Propanoate <=> Propanoyl-CoA. ATP + Propanoate + CoA <=> ADP + Orthophosphate + Propanoyl-CoA (R00920, EC 6.2.1.13). Catalysed by acetate---CoA ligase (ADP-forming): BFU36_03360.
- Propanoyl-CoA => 2-Oxobutanoate. 2 Oxidized ferredoxin + 2-Oxobutanoate + CoA <=> 2 Reduced ferredoxin + Propanoyl-CoA + CO2 + 2 H+ (R01199, EC 1.2.7.1). Catalysed by pyruvate ferredoxin oxidoreductase alpha subunit: BFU36_00695, BFU36_06385; pyruvate ferredoxin oxidoreductase beta subunit: BFU36_00700, BFU36_06380; pyruvate ferredoxin oxidoreductase delta subunit: BFU36_00690, BFU36_06390; pyruvate ferredoxin oxidoreductase gamma subunit: BFU36_06395.
- Enzyme N6-(dihydrolipoyl)lysine => Enzyme N6-(lipoyl)lysine. Enzyme N6-(dihydrolipoyl)lysine + NAD+ <=> Enzyme N6-(lipoyl)lysine + NADH + H+ (R07618, EC 1.8.1.4). Catalysed by dihydrolipoyl dehydrogenase: BFU36_00940, BFU36_09505, BFU36_11465, BFU36_12325.
- beta-Alanine <=> 3-Oxopropanoate. beta-Alanine + 2-Oxoglutarate <=> 3-Oxopropanoate + L-Glutamate (R00908, EC 2.6.1.19). Catalysed by 4-aminobutyrate aminotransferase: BFU36_06015.
- Acetyl-CoA => Malonyl-CoA. ATP + Acetyl-CoA + HCO3- <=> ADP + Orthophosphate + Malonyl-CoA (R00742, EC 6.4.1.2). Catalysed by acetyl-CoA/propionyl-CoA carboxylase: BFU36_11000; acetyl-CoA/propionyl-CoA carboxylase: BFU36_10990; biotin carboxyl carrier protein: BFU36_10995.
- (S)-Methylmalonate semialdehyde => Propanoyl-CoA. (S)-Methylmalonate semialdehyde + CoA + NAD+ <=> Propanoyl-CoA + CO2 + NADH + H+ (R00935, EC 1.2.1.27). Catalysed by malonate-semialdehyde dehydrogenase (acetylating) / methylmalonate-semialdehyde dehydrogenase: BFU36_13240.
- Succinate <=> Succinyl-CoA. ATP + Succinate + CoA <=> ADP + Orthophosphate + Succinyl-CoA (R00405, EC 6.2.1.5). Catalysed by succinyl-CoA synthetase alpha subunit: BFU36_08415; succinyl-CoA synthetase beta subunit: BFU36_08420.

Modules complete in this genome:
- Propanoyl-CoA metabolism, propanoyl-CoA => succinyl-CoA (M00741)
